MapMan bin: Amino acid metabolism > biosynthesis > aspartate family > aspartate-derived amino acids > methionine > salvage pathway > acireductone dioxygenase (ARD)
Species: Brassica napus
Database: MapMan bin assignment (PLAZA 5.0)
Identifier: 4.1.2.2.6.4.5
Parent bin: Amino acid metabolism > biosynthesis > aspartate family > aspartate-derived amino acids > methionine > salvage pathway

Genes assigned to this bin (6):
- C09p26020
- A02p28030
- A09p20580
- C01p28430
- C02p44300
- A01p22970
